Lipid metabolism > glycerolipid biosynthesis > phosphatidate > plastidial phosphatidate biosynthesis > dihydroxyacetone phosphate reductase (SFD1)
Citrus clementina, MapMan bin assignment (PLAZA 5.0)

Identifier: 5.2.1.1.1
Parent bin: Lipid metabolism > glycerolipid biosynthesis > phosphatidate > plastidial phosphatidate biosynthesis

Genes assigned to this bin (1):
- LOC18043881 (glycerol-3-phosphate dehydrogenase [NAD(+)] 2, chloroplastic)
